# Protein export - Formicincola oecophyllae
KEGG pathway swf03060
Organism: Formicincola oecophyllae (Prokaryotes > Bacteria > Alphaproteobacteria > Formicincola)
The steps and any description are KEGG's general ones. This genome's genes are matched to them by orthology.
Class: Genetic Information Processing > Folding, sorting and degradation

## Genes
  secY (E3E12_01815): preprotein translocase subunit SecY [K03076]
  secE (E3E12_03630): preprotein translocase subunit SecE [K03073]
  secG (E3E12_07130): preprotein translocase subunit SecG [K03075]
  secD (E3E12_08475): protein translocase subunit SecD [K03072]
  secF (E3E12_08470): protein translocase subunit SecF [K03074]
  yajC (E3E12_06390): preprotein translocase subunit YajC [K03210]
  yidC (E3E12_06510): membrane protein insertase YidC [K03217]
  secA (E3E12_05755): preprotein translocase subunit SecA [K03070; EC 7.4.2.8]
  secB (E3E12_06705): protein-export chaperone SecB [K03071]
  E3E12_01170: signal recognition particle protein [K03106; EC 3.6.5.4]
  ffs (E3E12_04890): signal recognition particle sRNA small type [K01983]
  ftsY (E3E12_04815): signal recognition particle-docking protein FtsY [K03110]
  tatA (E3E12_03540): twin-arginine translocase TatA/TatE family subunit [K03116]
  tatB (E3E12_06235): twin-arginine translocase subunit TatB [K03117]
  tatC (E3E12_06240): twin-arginine translocase subunit TatC [K03118]
  lepB (E3E12_06415): signal peptidase I [K03100; EC 3.4.21.89]
  lspA (E3E12_03525): signal peptidase II [K03101; EC 3.4.23.36]
